Uptake reactions (Carbohydrates) in Aspergillus oryzae
Subsystem of pAo_draft (panAsp-GEM), a genome-scale metabolic model of Aspergillus oryzae. It holds 27 reactions.

- ATP [cytoplasm] -> ADP [cytoplasm] + phosphate [cytoplasm] + maltose [extracellular]. Uptake of Maltose, no gene assigned. Closed in the default model.
Boundary reactions, extracellular, enters the system: D-glucose.
Boundary reactions, extracellular, closed by default: D-galactose; D-fructose; D-mannose; L-sorbose; D-arabinose; L-arabinose; D-ribose; D-ribulose; D-xylose; D-xylulose; L-xylulose; D-erythrose; lactose; pectate; cellotriose; cellobiose; cellulose; amylopectin; amylose; glycogen; starch; 1,3-beta-D-glucan; mannans; alpha-L-arabinan; xylans.